A KEGG organism pathway
Organism: Seriola lalandi dorsalis (Yellowtail amberjack) (Eukaryotes > Animals > Fishes > other Teleostei)
Genes are placed on KEGG's reference pathway by orthology. The organism may not use every step.

## Interactions and regulation (reference wiring, genes placed by orthology)
rspo1 group (rspo1, rspo2, rspo3, 111645807 [RSPO2], 111672782 [RSPO3]) is linked to lgr4/lgr5/lgr6 (relation type not given).
rspo1 group inhibits rnf43 and znrf3.
znrf3 inhibits fzd2 group (fzd2, fzd3a, fzd4, fzd8a, fzd5, fzd6, fzd1, fzd10, fzd9b, 111668153 [FZD2], 111668834 [FZD3], 111668374 [FZD5_8], 111646854 [FZD1_7], 111652398 [FZD1_7]).
fzd2 group acts indirectly on dvl1a group (dvl1a, dvl2, 111663351 [DVL], 111671096 [DVL]).
dvl1a group inhibits gsk3ba.
dvl1a group binds csnk2a2b group (csnk2a2b, csnk2b, 111656633 [CSNK2A], 111664942 [CSNK2A], 111668630 [CSNK2A], 111664932 [CSNK2B]).
gsk3ba binds gbp.
gsk3ba inhibits ctnnb1/111659284 [CTNNB1] by phosphorylation.
gbp binds dvl1a group.
ctnnb1/111659284 [CTNNB1] activates tcf7 group (tcf7, tcf7l1b, tcf7l2, lef1, 111664452 [TCF7L1]).
tcf7 group induces expression of myca/mych/111649068 [MYC], june/jun, ccnd1 group (ccnd1, ccndx, ccnd2a, ccnd3, 111647809 [CCND1], 111670038 [CCND1], 111660040 [CCND2]) and ppardb.
rnf43 inhibits fzd2 group.
porcn/111670805 [PORCN] activates wnt2bb group (wnt2bb, wnt2ba, wnt2, wnt3a, wnt3, wnt4, wnt4b, wnt5b, wnt6b, wnt7bb, wnt7ba, wnt7aa, wnt7ab, wnt8b, wnt9a, wnt9b, wnt10a, wnt10b, wnt11, wnt16, wnt1, 111669056 [WNT5], 111664631 [WNT8], 111664670 [WNT8]).
wnt2bb group activates fzd2 group and lrp5/lrp6.
lrp5/lrp6 binds fzd2 group.
dand5 inhibits wnt2bb group.
notum1a/notum2/notum1b inhibits wnt2bb group.
serpinf1 inhibits lrp5/lrp6.
sfrp1a group (sfrp1a, sfrp2l, sfrp2, frzb, sfrp5) inhibits wnt2bb group and fzd2 group.
cxxc4/111661035 [IDAX] inhibits dvl1a group.
prkacaa/prkacba/prkacab binds psen1.
prkacaa/prkacba/prkacab inhibits gsk3ba.
prkacaa/prkacba/prkacab phosphorylates ctnnb1/111659284 [CTNNB1].
psen1 activates ctnnb1/111659284 [CTNNB1].
csnk1a1 binds axin1 group (axin1, axin2, 111651284 [AXIN1], 111655473 [AXIN2]) and ctnnb1/111659284 [CTNNB1].
axin1 group binds csnk1e, dvl1a group, gsk3ba, apc/apc2 and ctnnb1/111659284 [CTNNB1].
apc/apc2 binds ctnnb1/111659284 [CTNNB1] and dvl1a group.
lzts2a/111656177 [LZTS2] inhibits ctnnb1/111659284 [CTNNB1].
map3k7/111645547 [MAP3K7] phosphorylates nlk1/nlk2.
nlk1/nlk2 inhibits tcf7 group by phosphorylation.
sirt1 inhibits ctnnb1/111659284 [CTNNB1].
chd8 inhibits ctnnb1/111659284 [CTNNB1].
ruvbl1 binds tcf7 group and ctnnb1/111659284 [CTNNB1].
smad4a group (smad4a, smad10a, 111644705 [SMAD4], 111645724 [SMAD4]) activates tcf7 group.
ep300a group (ep300a, ep300b, crebbpa, crebbpb) binds tcf7 group.
dkk1/dkk2/111661043 [DKK1_2_4] inhibits lrp5/lrp6.
sost inhibits lrp5/lrp6.
bambia activates lrp5/lrp6 and fzd2 group by binding.
bambia activates dvl1a group.
apcdd1l/111655890 [APCDD1]/111658378 [APCDD1] inhibits wnt2bb group and lrp5/lrp6.
nkd2b/nkd1/111659293 [NKD] activates dvl1a group.
nkd2b/nkd1/111659293 [NKD] inhibits dvl1a group.
dvl1a group acts indirectly on rac1a group (rac1a, rac3b, 111667536 [RAC1], 111671871 [RAC2]).
dvl1a group binds vangl1 group (vangl1, vangl2, 111647129 [VANGL], 111662063 [VANGL]) and prickle1a group (prickle1a, prickle3, prickle1b, prickle2b, 111653888 [PRICKLE], 111655055 [PRICKLE], 111667142 [PRICKLE]).
prickle1a group binds vangl1 group.
rac1a group activates mapk9 group (mapk9, mapk10, mapk8a, 111664771 [JNK]).
senp2 inhibits dvl1a group.
tp53 acts indirectly on siah1.
siah1 binds cacybp and ctnnb1/111659284 [CTNNB1].
cacybp binds skp1.
skp1 binds tbl1x/tbl1xr1a/111661257 [TBL1].
tbl1x/tbl1xr1a/111661257 [TBL1] binds apc/apc2.
tbl1x/tbl1xr1a/111661257 [TBL1] ubiquitinates ctnnb1/111659284 [CTNNB1].
apc/apc2 binds skp1.
fbxw11a ubiquitinates ctnnb1/111659284 [CTNNB1].
fbxw11a binds skp1.
skp1 binds cul1.
cul1 binds rbx1.
ctnnbip1 inhibits ctnnb1/111659284 [CTNNB1].
sox17 inhibits tcf7 group.
ctbp1 group (ctbp1, ctbp2a, 111646641 [CTBP], 111655248 [CTBP]) inhibits tcf7 group.
tle2a group (tle2a, tle2b, tle3b, tle3a, 111644608 [GRO], 111645694 [GRO]) inhibits tcf7 group.
ctnnd2b/ctnnd2a inhibits tcf7 group.
rhoab group (rhoab, 111658866 [RHOA], 111660814 [RHOA], 111662291 [RHOA], 111669019 [RHOA], 111669021 [RHOA]) acts indirectly on mapk9 group.
rhoab group dissociates from daam2/daam1b/111645549 [DAAM].
rhoab group activates 111653387 [ROCK2] group (111653387 [ROCK2], 111656293 [ROCK2], 111661385 [ROCK2], 111673732 [ROCK2]).
daam2/daam1b/111645549 [DAAM] binds dvl1a group.
wnt11 activates fzd2 group.
fzd2 group binds gpc4, ror1/ror2 and ryk.
invs binds dvl1a group.
wnt5b/111669056 [WNT5] activates fzd2 group.
fzd2 group acts indirectly on plcb2 group (plcb2, plcb3, plcb1l, plcb4b, 111644585 [PLCB]).
plcb2 group is linked to camk2g2 group (camk2g2, camk2b2, camk2b1, camk2d2, camk2d1, 111669788 [CAMK2], 111673541 [CAMK2]), ppp3cca group (ppp3cca, ppp3ca, ppp3r1, 111646476 [PPP3C], 111671162 [PPP3C], 111652641 [PPP3R], 111652920 [PPP3R]) and prkcaa group (prkcaa, prkcab, prkcbb, prkcg, 111663270 [PRKCB]) via Calcium cation.
ppp3cca group dephosphorylates nfatc1 group (nfatc1, nfatc2a, nfatc2b, nfatc3a, nfatc4, 111654253 [NFATC3]).

## Genes
nfatc2a (111644232): nuclear factor of activated T-cells, cytoplasmic 2 isoform X1 [K17332]
111644585: 1-phosphatidylinositol 4,5-bisphosphate phosphodiesterase beta-1-like [K05858; EC 3.1.4.11]
111644608: groucho [K04497]
gbp (111644684): frequently rearranged in advanced T-cell lymphomas 2 [K03096]
111644705: mothers against decapentaplegic homolog 4 [K04501]
fzd10 (111644898): frizzled-10 [K02842]
tcf7l1b (111645025): transcription factor 7-like 1-A isoform X1 [K04490]
camk2g2 (111645319): calcium\/calmodulin-dependent protein kinase type II subunit gamma isoform X1 [K04515; EC 2.7.11.17]
ror1 (111645322): inactive tyrosine-protein kinase transmembrane receptor ROR1 [K05122; EC 2.7.10.1]
daam2 (111645483): disheveled-associated activator of morphogenesis 2 isoform X1 [K04512]
ccdc88c (111645528): protein Daple [K25811]
111645547: mitogen-activated protein kinase kinase kinase 7-like [K04427; EC 2.7.11.25]
111645549: disheveled-associated activator of morphogenesis 1-like [K04512]
nfatc1 (111645629): nuclear factor of activated T-cells, cytoplasmic 1-like [K04446]
111645694: groucho [K04497]
111645724: mothers against decapentaplegic homolog 4 [K04501]
111645807: R-spondin 2 [K23097]
vangl1 (111645999): vang-like protein 1 isoform X1 [K04510]
ep300a (111646106): histone acetyltransferase p300-like isoform X1 [K04498; EC 2.3.1.48]
cby1 (111646148): protein chibby homolog 1 isoform X1 [K23402]
csnk1e (111646153): casein kinase I-like [K08960; EC 2.7.11.1]
gpc4 (111646457): glypican 4 [K08110]
111646476: serine\/threonine-protein phosphatase 2B catalytic subunit alpha isoform-like isoform X1 [K04348; EC 3.1.3.16]
mapk9 (111646556): mitogen-activated protein kinase 9-like [K04440; EC 2.7.11.24]
111646641: C-terminal-binding protein 1-like isoform X1 [K04496; EC 1.1.1.428]
fbxw11a (111646646): F-box/WD repeat-containing protein 11 isoform X1 [K03362]
fzd1 (111646694): frizzled-1-like [K02432]
psen1 (111646823): presenilin 1 [K04505; EC 3.4.23.-]
111646854: frizzled-7-A-like [K02432]
111647129: vang-like [K04510]
cul1 (111647272): cullin-1 isoform X1 [K03347]
prkcbb (111647517): protein kinase C beta type [K19662; EC 2.7.11.13]
rbx1 (111647571): E3 ubiquitin-protein ligase RBX1 [K03868; EC 2.3.2.32]
ep300b (111647585): histone acetyltransferase p300-like [K04498; EC 2.3.1.48]
wnt16 (111647701): protein Wnt-16 [K01558]
lrp5 (111647712): low-density lipoprotein receptor-related protein 5 [K03068]
111647809: G1/S-specific cyclin-D1 [K04503]
ppp3cca (111647988): serine\/threonine-protein phosphatase 2B catalytic subunit gamma isoform-like isoform X1 [K04348; EC 3.1.3.16]
sfrp1a (111648030): secreted frizzled-related protein 1 [K02166]
ror2 (111648059): tyrosine-protein kinase transmembrane receptor ROR2 [K05123; EC 2.7.10.1]
june (111648134): transcription factor AP-1-like [K04448]
ctbp1 (111648237): C-terminal-binding protein 1 [K04496; EC 1.1.1.428]
111649068: transcriptional regulator Myc-like isoform X1 [K04377]
serpinf1 (111649297): pigment epithelium-derived factor [K19614]
senp2 (111649391): sentrin-specific protease 2-like [K03345; EC 3.4.22.68]
ppp3ca (111649908): serine/threonine-protein phosphatase 2B catalytic subunit alpha isoform isoform X1 [K04348; EC 3.1.3.16]
fzd9b (111649978): frizzled-9 [K02842]
wnt7bb (111650332): wingless-type MMTV integration site family, member 7 [K00572]
prickle1a (111650388): prickle [K04511]
tp53 (111650698): cellular tumor antigen p53-like [K04451]
invs (111650849): inversin isoform X1 [K19626]
dand5 (111650949): cerberus 1 [K01645]
111651284: axin 1 [K02157]
csnk2b (111651727): casein kinase II subunit beta [K03115]
bambia (111651818): BMP and activin membrane-bound inhibitor homolog [K10162]
wnt7ba (111651962): wingless-type MMTV integration site family, member 7 [K00572]
111652398: frizzled-7-like [K02432]
plcb2 (111652449): 1-phosphatidylinositol 4,5-bisphosphate phosphodiesterase beta-2 [K05858; EC 3.1.4.11]
111652641: serine/threonine-protein phosphatase 2B regulatory subunit [K06268]
daam1b (111652664): disheveled-associated activator of morphogenesis 1 isoform X1 [K04512]
nkd2b (111652722): protein naked cuticle homolog 2 isoform X1 [K03213]
111652920: serine/threonine-protein phosphatase 2B regulatory subunit [K06268]
nlk1 (111653123): serine\/threonine-protein kinase NLK2-like [K04468; EC 2.7.11.24]
wnt3a (111653256): protein Wnt-3a [K00312]
wnt9a (111653285): protein Wnt-9a [K01064]
111653387: rho-associated protein kinase 2-like [K17388; EC 2.7.11.39]
ctnnd2b (111653453): catenin delta-2 isoform X1 [K23491]
plcb3 (111653469): 1-phosphatidylinositol 4,5-bisphosphate phosphodiesterase beta-3 isoform X1 [K05858; EC 3.1.4.11]
prkacaa (111653688): cAMP-dependent protein kinase catalytic subunit alpha isoform X1 [K04345; EC 2.7.11.11]
111653888: prickle [K04511]
porcn (111654166): protein-serine O-palmitoleoyltransferase porcupine [K00181; EC 2.3.1.250]
dvl1a (111654183): segment polarity protein dishevelled homolog DVL-1 isoform X1 [K02353]
prickle3 (111654222): prickle planar cell polarity protein 3 isoform X1 [K04511]
111654253: nuclear factor of activated T-cells, cytoplasmic 3-like [K17333]
tle2a (111654290): groucho [K04497]
tle2b (111654291): groucho [K04497]
cacybp (111654441): calcyclin-binding protein [K04507]
lzts2a (111654655): leucine zipper putative tumor suppressor 2 [K26471]
sfrp5 (111654663): secreted frizzled-related protein 5 [K02222]
siah1 (111654943): E3 ubiquitin-protein ligase SIAH1 isoform X1 [K04506; EC 2.3.2.27]
111655055: prickle [K04511]
111655248: uncharacterized protein LOC111655248 [K04496; EC 1.1.1.428]
sfrp2l (111655285): secreted frizzled-related protein 2 [K02176]
fzd4 (111655295): frizzled-4 [K02354]
wnt3 (111655396): wingless-type MMTV integration site family, member 3 [K00312]
111655473: axin 2 [K04385]
111655890: protein APCDD1 [K25812]
sost (111656124): sclerostin [K16834]
111656177: leucine zipper putative tumor suppressor 2 [K26471]
111656293: rho-associated protein kinase 2-like [K17388; EC 2.7.11.39]
myca (111656568): myc proto-oncogene protein [K04377]
sox17 (111656579): transcription factor SOX-17 [K04495]
111656633: casein kinase II subunit alpha'-like [K03097; EC 2.7.11.1]
mapk10 (111656807): mitogen-activated protein kinase 10 isoform X1 [K04440; EC 2.7.11.24]
frzb (111657072): secreted frizzled-related protein 3 [K25481]
tcf7l2 (111657117): transcription factor 7-like 2 isoform X1 [K04491]
notum1a (111657737): palmitoleoyl-protein carboxylesterase notum1a [K19882; EC 3.1.1.98]
rspo3 (111658022): R-spondin 3 [K23098]
rspo2 (111658062): R-spondin-2 [K23097]
ctnnb1 (111658073): catenin beta-1 [K02105]
fzd6 (111658091): frizzled-6 [K02376]
nfatc1 (111658107): nuclear factor of activated T-cells, cytoplasmic 1 isoform X1 [K04446]
mapk8a (111658196): mitogen-activated protein kinase 8-like isoform X1 [K04440; EC 2.7.11.24]
111658378: protein APCDD1 [K25812]
prkacba (111658500): cAMP-dependent protein kinase catalytic subunit beta-like isoform X1 [K04345; EC 2.7.11.11]
csnk2a2b (111658769): casein kinase II subunit alpha' isoform X1 [K03097; EC 2.7.11.1]
111658866: rho-related GTP-binding protein RhoA-C [K04513]
nfatc3a (111659127): nuclear factor of activated T-cells, cytoplasmic 3 isoform X1 [K17333]
ccn4a (111659215): WNT1-inducible-signaling pathway protein 1 [K22471]
111659284: catenin beta 1 [K02105]
111659293: naked cuticle [K03213]
camk2b2 (111659482): calcium\/calmodulin-dependent protein kinase type II subunit beta isoform X1 [K04515; EC 2.7.11.17]
prkcaa (111659692): protein kinase C alpha type isoform X1 [K02677; EC 2.7.11.13]
fzd8a (111659827): frizzled-8 [K02375]
skp1 (111659985): S-phase kinase-associated protein 1 [K03094]
tcf7 (111659992): transcription factor 7 isoform X1 [K02620]
111660040: G1/S-specific cyclin-D2 [K10151]
wnt9b (111660446): wingless-type MMTV integration site family, member 9 [K01064]
ccndx (111660519): G1/S-specific cyclin-D2 [K10151]
fzd2 (111660634): frizzled-2 [K02235]
axin1 (111660637): axin-1 isoform X1 [K02157]
apcdd1l (111660662): protein APCDD1-like [K25812]
nfatc2b (111660684): nuclear factor of activated T-cells, cytoplasmic 2-like [K17332]
111660814: transforming protein RhoA [K04513]
ccnd3 (111660864): G1/S-specific cyclin-D3 [K10152]
111661035: CXXC-type zinc finger protein 5-like [K03344]
111661043: dickkopf 1/2/4 [K02165]
tle3b (111661137): groucho [K04497]
111661150: mothers against decapentaplegic homolog 3 [K23605]
111661257: transducin (beta)-like 1 [K04508]
111661385: rho-associated protein kinase 2-like isoform X1 [K17388; EC 2.7.11.39]
map3k7 (111661524): LOW QUALITY PROTEIN: mitogen-activated protein kinase kinase kinase 7 [K04427; EC 2.7.11.25]
rspo1 (111661607): R-spondin-1 [K19471]
ppp3r1 (111661987): calcineurin subunit B type 1 [K06268]
mych (111662034): transcriptional regulator Myc-2-like [K04377]
111662063: vang-like [K04510]
tbl1x (111662067): transducin (beta)-like 1 [K04508]
gsk3ba (111662131): glycogen synthase kinase-3 beta isoform X1 [K03083; EC 2.7.11.26]
111662291: Ras homolog gene family, member A [K04513]
nlk2 (111662558): serine/threonine-protein kinase NLK [K04468; EC 2.7.11.24]
ctnnd2a (111662967): catenin delta-2 [K23491]
camk2b1 (111663086): calcium\/calmodulin-dependent protein kinase type II subunit beta isoform X1 [K04515; EC 2.7.11.17]
znrf3 (111663097): E3 ubiquitin-protein ligase ZNRF3 isoform X1 [K16273; EC 2.3.2.27]
111663270: protein kinase C beta type-like isoform X1 [K19662; EC 2.7.11.13]
sfrp2 (111663314): secreted frizzled-related protein 2 [K02176]
111663351: segment polarity protein dishevelled [K02353]
wnt11 (111663496): protein Wnt-11 [K01384]
csnk1a1 (111663566): casein kinase I isoform X1 [K08957; EC 2.7.11.1]
prickle1b (111663655): prickle [K04511]
wnt5b (111663673): wingless-type MMTV integration site family, member 5 [K00444]
ctbp2a (111663771): trithorax group protein osa isoform X1 [K04496; EC 1.1.1.428]
rnf43 (111663803): E3 ubiquitin-protein ligase RNF43 isoform X1 [K15694; EC 2.3.2.27]
rac3b (111664334): ras-related C3 botulinum toxin substrate 3 [K07861]
111664452: transcription factor 7-like 1-B [K04490]
camk2d2 (111664493): calcium\/calmodulin-dependent protein kinase type II delta 2 chain isoform X1 [K04515; EC 2.7.11.17]
111664631: wingless-type MMTV integration site family, member 8 [K00714]
111664670: wingless-type MMTV integration site family, member 8 [K00714]
111664771: mitogen-activated protein kinase 8 [K04440; EC 2.7.11.24]
smad4a (111664827): mothers against decapentaplegic homolog 4 [K04501]
lgr5 (111664914): leucine-rich repeat-containing G-protein coupled receptor 5 [K04308]
111664932: casein kinase II subunit beta [K03115]
111664942: casein kinase II subunit alpha-like [K03097; EC 2.7.11.1]
crebbpa (111665543): LOW QUALITY PROTEIN: CREB-binding protein-like [K04498; EC 2.3.1.48]
prkacab (111665555): cAMP-dependent protein kinase catalytic subunit alpha [K04345; EC 2.7.11.11]
dvl2 (111665759): segment polarity protein dishevelled homolog DVL-2 [K02353]
ccnd2a (111666072): G1/S-specific cyclin-D2 [K10151]
ppp3ca (111666135): serine\/threonine-protein phosphatase 2B catalytic subunit alpha isoform-like isoform X1 [K04348; EC 3.1.3.16]
rhoab (111666387): rho-related GTP-binding protein RhoA-B-like [K04513]
chd8 (111666522): chromodomain helicase DNA binding protein 8 [K04494; EC 5.6.2.-]
jun (111666541): transcription factor AP-1 [K04448]
notum2 (111666651): carboxylesterase notum2-like [K19882; EC 3.1.1.98]
notum1b (111666701): palmitoleoyl-protein carboxylesterase notum1a-like [K19882; EC 3.1.1.98]
tle3a (111666986): groucho [K04497]
smad3b (111666993): mothers against decapentaplegic homolog 3 [K23605]
111667142: prickle [K04511]
crebbpb (111667502): CREB-binding protein-like isoform X1 [K04498; EC 2.3.1.48]
111667536: ras-related C3 botulinum toxin substrate 1-like [K04392]
prkcab (111667575): protein kinase C alpha type-like isoform X1 [K02677; EC 2.7.11.13]
axin2 (111667580): axin 2 [K04385]
ruvbl1 (111667709): ruvB-like 1 [K04499; EC 5.6.2.4]
camk2d1 (111667982): calcium\/calmodulin-dependent protein kinase type II subunit delta isoform X1 [K04515; EC 2.7.11.17]
111668153: uncharacterized protein LOC111668153 isoform X1 [K02235]
lgr4 (111668339): leucine-rich repeat-containing G-protein coupled receptor 4 isoform X1 [K04309]
111668374: frizzled-8-like [K02375]
nfatc4 (111668383): nuclear factor of activated T-cells, cytoplasmic 4 [K17334]
vangl2 (111668390): vang-like protein 2 [K04510]
wnt7aa (111668572): wingless-type MMTV integration site family, member 7 [K00572]
wnt4 (111668597): protein Wnt-4 [K00408]
111668630: casein kinase II subunit alpha isoform X1 [K03097; EC 2.7.11.1]
wnt10a (111668742): protein Wnt-10a [K01357]
wnt6b (111668743): protein Wnt-6 [K00445]
111668834: frizzled-3-like [K02329]
wnt1 (111668938): proto-oncogene Wnt-1 [K03209]
wnt2bb (111669004): protein Wnt-2b [K00182]
111669019: rho-related GTP-binding protein RhoA-C-like [K04513]
111669021: rho-related GTP-binding protein RhoA-D-like [K04513]
lgr6 (111669025): LOW QUALITY PROTEIN: leucine-rich repeat-containing G-protein coupled receptor 6-like [K08399]
wnt10b (111669053): protein Wnt-10b [K01357]
111669056: wingless-type MMTV integration site family, member 5 [K00444]
smad10a (111669183): mothers against decapentaplegic homolog 4 [K04501]
ccnd1 (111669291): G1/S-specific cyclin-D1 [K04503]
sirt1 (111669537): NAD-dependent protein deacetylase sirtuin-1 [K11411; EC 2.3.1.286]
ryk (111669611): tyrosine-protein kinase RYK [K05128; EC 2.7.10.1]
wnt2ba (111669668): wingless-type MMTV integration site family, member 2 [K00182]
111669788: calcium\/calmodulin-dependent protein kinase type II subunit alpha-like [K04515; EC 2.7.11.17]
prkcg (111669824): protein kinase C gamma type-like isoform X1 [K19663; EC 2.7.11.13]
wnt4b (111669912): wingless-type MMTV integration site family, member 4 [K00408]
wnt8b (111670032): wingless-type MMTV integration site family, member 8 [K00714]
111670038: G1/S-specific cyclin-D1 [K04503]
dkk1 (111670072): dickkopf-related protein 1 [K02165]
apc (111670241): adenomatous polyposis coli protein isoform X1 [K02085]
cxxc4 (111670402): CXXC-type zinc finger protein 4 [K03344]
ppardb (111670756): peroxisome proliferator-activated receptor delta [K04504]
ctnnbip1 (111670782): beta-catenin-interacting protein 1 [K04493]
111670805: protein-serine O-palmitoleoyltransferase porcupine-like isoform X1 [K00181; EC 2.3.1.250]
prickle2b (111670894): prickle-like protein 2 isoform X1 [K04511]
lrp6 (111671053): low-density lipoprotein receptor-related protein 6 isoform X1 [K03068]
111671096: segment polarity protein dishevelled [K02353]
111671162: serine\/threonine-protein phosphatase 2B catalytic subunit gamma isoform-like [K04348; EC 3.1.3.16]
dkk2 (111671166): dickkopf-related protein 2 [K02165]
lef1 (111671174): lymphoid enhancer-binding factor 1 isoform X1 [K04492]
apc2 (111671636): adenomatosis polyposis coli protein [K02085]
111671871: Ras-related C3 botulinum toxin substrate 2 [K07860]
tbl1xr1a (111671957): F-box-like/WD repeat-containing protein TBL1XR1 [K04508]
jun (111671973): transcription factor AP-1-like isoform X1 [K04448]
rac1a (111672005): ras-related C3 botulinum toxin substrate 1 [K04392]
wnt2 (111672160): protein Wnt-2 [K00182]
wnt7ab (111672186): wingless-type MMTV integration site family, member 7 [K00572]
nkd1 (111672302): protein naked cuticle homolog 1 [K03213]
fzd3a (111672626): frizzled-3 [K02329]
plcb1l (111672675): 1-phosphatidylinositol 4,5-bisphosphate phosphodiesterase beta-1 isoform X1 [K05858; EC 3.1.4.11]
plcb4b (111672676): 1-phosphatidylinositol 4,5-bisphosphate phosphodiesterase beta-4 isoform X1 [K05858; EC 3.1.4.11]
111672782: R-spondin 3 [K23098]
fzd5 (111673168): frizzled-5-like [K02375]
111673541: calcium\/calmodulin-dependent protein kinase type II subunit gamma-like isoform X1 [K04515; EC 2.7.11.17]
111673732: rho-associated protein kinase 2-like [K17388; EC 2.7.11.39]
csnk1e (111673768): casein kinase I [K08960; EC 2.7.11.1]

## Compounds on the reference map, across all species
Calcium cation

Name of this pathway: Wnt signaling pathway - Seriola lalandi dorsalis (Yellowtail amberjack)
KEGG pathway slal04310
Class: Environmental Information Processing > Signal transduction

Wnt proteins are secreted morphogens that are required for basic developmental processes, such as cell-fate specification, progenitor-cell proliferation and the control of asymmetric cell division, in many different species and organs. There are at least three different Wnt pathways: the canonical pathway, the planar cell polarity (PCP) pathway and the Wnt/Ca2+ pathway. In the canonical Wnt pathway, the major effect of Wnt ligand binding to its receptor is the stabilization of cytoplasmic beta-catenin through inhibition of the bea-catenin degradation complex. Beta-catenin is then free to enter the nucleus and activate Wnt-regulated genes through its interaction with TCF (T-cell factor) family transcription factors and concomitant recruitment of coactivators. Planar cell polarity (PCP) signaling leads to the activation of the small GTPases RHOA (RAS homologue gene-family member A) and RAC1, which activate the stress kinase JNK (Jun N-terminal kinase) and ROCK (RHO-associated coiled-coil-containing protein kinase 1) and leads to remodelling of the cytoskeleton and changes in cell adhesion and motility. WNT-Ca2+ signalling is mediated through G proteins and phospholipases and leads to transient increases in cytoplasmic free calcium that subsequently activate the kinase PKC (protein kinase C) and CAMKII (calcium calmodulin mediated kinase II) and the phosphatase calcineurin.

## Related pathways
MAPK signaling pathway; Cell cycle; p53 signaling pathway; Ubiquitin mediated proteolysis; TGF-beta signaling pathway; Focal adhesion; Adherens junction
